Path2Models BMID000000140504: Ubiquinone and other terpenoid-quinone biosynthesis
Organism: Theileria parva strain Muguga
8 reactions and 3 genes.
The model assigns no subsystems; reactions are grouped by the KEGG pathway of their KEGG reaction, so a group may be only a fragment of its pathway. Arrows are two-way because the pipeline did not curate directions.

reaction | equation | compartment | EC | gene rule | PMID
MNXR60915_i: S-adenosyl-L-methionine:3-Polyprenyl-4,5-dihydroxylate 5-O-methyltransferase | S-adenosyl-L-homocysteine + 3-Polyprenyl-4-hydroxy-5-methoxybenzoate <=> S-adenosyl-L-methionine + 3-Polyprenyl-4,5-dihydroxybenzoate | intracellular | 2.1.1.114 | Coq3 [TP02_0197] | -
MNXR15764_i: S-adenosyl-L-methionine:3-hexaprenyl-4,5-dihydroxylate O-methyltransferase | H(+) + S-adenosyl-L-homocysteine + 3-all-trans-hexaprenyl-4-hydroxy-5-methoxybenzoate <=> S-adenosyl-L-methionine + 3-all-trans-hexaprenyl-4,5-dihydroxybenzoate | intracellular | 2.1.1.114 | Coq3 [TP02_0197] | -
MNXR60917_i: R08774 | S-adenosyl-L-homocysteine + 2-Polyprenyl-3-methyl-6-methoxy-1,4-benzoquinone <=> S-adenosyl-L-methionine + 2-Polyprenyl-6-methoxy-1,4-benzoquinone | intracellular | 2.1.1.201 | COQ5 [TP04_0806] | -
MNXR59752_i: R04983 | H(+) + S-adenosyl-L-homocysteine + 2-Hexaprenyl-3-methyl-6-methoxy-1,4-benzoquinone <=> S-adenosyl-L-methionine + 2-hexaprenyl-6-methoxy-1,4-benzoquinone | intracellular | 2.1.1.201 | COQ5 [TP04_0806] | -
MNXR60921_i: R08781 | S-adenosyl-L-homocysteine + Ubiquinone <=> S-adenosyl-L-methionine + 2-Polyprenyl-3-methyl-5-hydroxy-6-methoxy-1,4-benzoquinone | intracellular | 2.1.1.114, 2.1.1.64 | Coq3 [TP02_0197] | -
MNXR59338_i: S-adenosyl-L-methionine:2-hexaprenyl-3-methyl-5-hydroxy-6-methoxy-1,4-benzoquinone 3-O-methyltransferase | Ubiquinone-6 + S-adenosyl-L-homocysteine <=> S-adenosyl-L-methionine + 2-Hexaprenyl-3-methyl-5-hydroxy-6-methoxy-1,4-benzoquinone | intracellular | 2.1.1.114 | Coq3 [TP02_0197] | -
MNXR60376_i: S-adenosyl-L-methionine:2-nonaprenyl-3-methyl-5-hydroxy-6-methoxy-1,4-benzoquinone 3-O-methyltransferase | H(+) + S-adenosyl-L-homocysteine + Ubiquinone-9 <=> S-adenosyl-L-methionine + 3-demethylubiquinone-9 | intracellular | 2.1.1.64 | Coq3 [TP02_0197] | -
MNXR32524_i: L-tyrosine:2-oxoglutarate aminotransferase | 2-oxoglutarate + L-tyrosine zwitterion <=> 3-(4-hydroxyphenyl)pyruvate + L-glutamate | intracellular | 2.6.1.1, 2.6.1.5, 2.6.1.57, 2.6.1.9 | aatB [TP02_0046] | -

Genes: Coq3, COQ5, aatB